L-proline degradation into L-glutamate in Odoribacter laneus YIT 12061

Class: Amino-acid degradation. Proteins placed by automatic annotation (unreviewed entries).

Sub-pathway: L-glutamate from L-proline
Step 2 of 2: L-glutamate gamma-semialdehyde dehydrogenase (EC 1.2.1.88). Genes: HMPREF9449_01592 (H1DH56)
  L-glutamate 5-semialdehyde + NAD(+) + H2O = L-glutamate + NADH + 2 H(+) [RHEA:30235]
